Organism: Paracoccus haeundaensis. Proteins placed by automatic annotation (unreviewed entries).

Sub-pathway: dUMP from dCTP (dUTP route)
Step 2 of 2: dUTP diphosphatase (EC 3.6.1.23). Genes: dut (FHD67_08035, A0A5C4R895)
  dUTP + H2O = dUMP + diphosphate + H(+) [RHEA:10248]

Pathway: dUMP biosynthesis (pyrimidine metabolism) in Paracoccus haeundaensis.
